1,4-dihydroxy-2-naphthoate biosynthesis in Mycobacterium liflandii 128FXT

Class: Quinol/quinone metabolism. Proteins placed by automatic annotation (unreviewed entries).

Sub-pathway: 1,4-dihydroxy-2-naphthoate from chorismate
Step 4 of 7: o-succinylbenzoate synthase (EC 4.2.1.113). Genes: menC (MULP_00927, L7V479)
  (1R,6R)-6-hydroxy-2-succinyl-cyclohexa-2,4-diene-1-carboxylate = 2-succinylbenzoate + H2O [RHEA:10196]
Step 6 of 7: 1,4-dihydroxy-2-naphthoyl-CoA synthase (EC 4.1.3.36). Genes: menB (MULP_00923, L7V3B0)
  2-succinylbenzoyl-CoA + H(+) = 1,4-dihydroxy-2-naphthoyl-CoA + H2O [RHEA:26562]
